N-acetylneuraminate degradation in Streptococcus troglodytae

Class: Amino-sugar metabolism. Proteins placed by automatic annotation (unreviewed entries).

Sub-pathway: D-fructose 6-phosphate from N-acetylneuraminate
Step 5 of 5: glucosamine-6-phosphate deaminase (EC 3.5.99.6). Genes: nagB (SRT_14920, A0A1L7LKM0)
  alpha-D-glucosamine 6-phosphate + H2O = beta-D-fructose 6-phosphate + NH4(+) [RHEA:12172]
